A KEGG organism pathway
Organism: Corynebacterium testudinoris (Prokaryotes > Bacteria > Actinomycetota > Corynebacterium)
Genes are placed on KEGG's reference pathway by orthology. The organism may not use every step.

[Interactions and regulation (reference wiring, genes placed by orthology)]
  iscS activates thtR/CTEST_06290 [TST]/CTEST_11990 [TST].
  CTEST_00815 [moaD] binds CTEST_08430 [moeZR].
  CTEST_00815 [moaD] activates CTEST_00800 [MOCS2B].
  iscS activates CTEST_08430 [moeZR].

[Genes]
  iscS (CTEST_05450): cysteine desulfurase family protein [K04487; EC 2.8.1.7]
  thtR (CTEST_02815): rhodanese-related sulfurtransferase [K01011; EC 2.8.1.1, 2.8.1.2]
  CTEST_06290: rhodanese-related sulfurtransferase [K01011; EC 2.8.1.1, 2.8.1.2]
  CTEST_11990: rhodanese-related sulfurtransferase [K01011; EC 2.8.1.1, 2.8.1.2]
  mnmA (CTEST_05475): tRNA (5-methylaminomethyl-2-thiouridylate)-methyltransferase [K00566; EC 2.8.1.13]
  CTEST_00800: molybdopterin synthase subunit MoaE [K03635; EC 2.8.1.12]
  moaA (CTEST_05295): cyclic pyranopterin monophosphate synthase subunit MoaA [K03639; EC 4.1.99.22]
  CTEST_00815: molybdopterin converting factor, small subunit [K03636]
  CTEST_08430: thiamine biosynthesis protein ThiF [K21147; EC 2.7.7.80, 2.7.7.-, 2.8.1.11, 2.8.1.-]
  moaC (CTEST_05285): molybdenum cofactor biosynthesis protein MoaC [K03637; EC 4.6.1.17]
  CTEST_08420: thiamine biosynthesis protein ThiS [K03154]

This pathway is Sulfur relay system - Corynebacterium testudinoris.
KEGG pathway cted04122
Class: Genetic Information Processing > Folding, sorting and degradation
